# DNA replication - Candidatus Fukatsuia symbiotica
KEGG pathway fsm03030
Organism: Candidatus Fukatsuia symbiotica (Prokaryotes > Bacteria > Enterobacteria > Fukatsuia)
Genes are placed on KEGG's reference pathway by orthology. The organism may not use every step.
Class: Genetic Information Processing > Replication and repair

[Genes]
  CCS41_00170: DNA polymerase III subunit epsilon [K02342; EC 2.7.7.7]
  CCS41_13140: DNA polymerase III subunit alpha [K02337; EC 2.7.7.7]
  CCS41_00835: DNA polymerase III subunit gamma/tau [K02343; EC 2.7.7.7]
  CCS41_07905: DNA polymerase III subunit delta' [K02341; EC 2.7.7.7]
  CCS41_12800: DNA polymerase III subunit delta [K02340; EC 2.7.7.7]
  CCS41_05240: DNA polymerase III subunit psi [K02344; EC 2.7.7.7]
  CCS41_07090: DNA polymerase III subunit chi [K02339; EC 2.7.7.7]
  CCS41_11575: DNA polymerase III subunit beta [K02338; EC 2.7.7.7]
  CCS41_07315: DNA primase [K02316; EC 2.7.7.101]
  CCS41_00375: hypothetical protein [K03111]
  CCS41_02775: single-stranded DNA-binding protein [K03111]
  CCS41_00180: ribonuclease HI [K03469; EC 3.1.26.4]
  CCS41_13145: ribonuclease HII [K03470; EC 3.1.26.4]
  CCS41_04920: DNA ligase (NAD(+)) LigA [K01972; EC 6.5.1.2]
